AMP biosynthesis via de novo pathway in Streptomyces olivochromogenes

Class: Purine metabolism. Proteins placed by automatic annotation (unreviewed entries).

Sub-pathway: AMP from IMP
Step 1 of 2: adenylosuccinate synthase (EC 6.3.4.4). Genes: purA (SO3561_04576, A0A250VFW2)
  IMP + L-aspartate + GTP = N(6)-(1,2-dicarboxyethyl)-AMP + GDP + phosphate + 2 H(+) [RHEA:15753]
Step 2 of 2: adenylosuccinate lyase (EC 4.3.2.2). Genes: SO3561_06260 (A0A250VKH6)
  (2S)-2-[5-amino-1-(5-phospho-beta-D-ribosyl)imidazole-4-carboxamido]succinate = 5-amino-1-(5-phospho-beta-D-ribosyl)imidazole-4-carboxamide + fumarate [RHEA:23920]
  N(6)-(1,2-dicarboxyethyl)-AMP = fumarate + AMP [RHEA:16853]
